A KEGG organism pathway
Organism: Pygoscelis adeliae (Adelie penguin) (Eukaryotes > Animals > Birds > other Neoaves)
Projected from a reference pathway through KEGG orthologs, so not all of it need apply to this organism.
Only part of this genome's gene assignments is listed here.

## Reaction sequence 1
(1) L-Tryptophan => 5-Hydroxy-L-tryptophan. Tetrahydrobiopterin + L-Tryptophan + Oxygen <=> 5-Hydroxy-L-tryptophan + Dihydrobiopterin + H2O (R01814, EC 1.14.16.4). Catalysed by tryptophan 5-monooxygenase: TPH2 (103920030), TPH1 (103920766).
(2) 5-Hydroxy-L-tryptophan => Serotonin. 5-Hydroxy-L-tryptophan <=> Serotonin + CO2 (R02701, EC 4.1.1.28). Catalysed by aromatic-L-amino-acid/L-tryptophan decarboxylase: DDC (103922341).
(3) Serotonin => N-Acetylserotonin. Acetyl-CoA + Serotonin <=> CoA + N-Acetylserotonin (R02911, EC 2.3.1.87). Catalysed by arylalkylamine N-acetyltransferase: AANAT (103921009).
(4) N-Acetylserotonin => Melatonin. S-Adenosyl-L-methionine + N-Acetylserotonin <=> S-Adenosyl-L-homocysteine + Melatonin (R03130, EC 2.1.1.4). Catalysed by acetylserotonin O-methyltransferase: ASMT (103923027).

## Reaction sequence 2 (genes listed for only part of it)
(1) L-Tryptophan => L-Formylkynurenine. L-Tryptophan + Oxygen <=> L-Formylkynurenine (R00678, EC 1.13.11.11, 1.13.11.52). Catalysed by tryptophan 2,3-dioxygenase: TDO2 (103921783); indoleamine 2,3-dioxygenase: IDO2 (103920552).
(2) L-Formylkynurenine => L-Kynurenine. Reaction R01959.
(3) L-Kynurenine => 3-Hydroxy-L-kynurenine. L-Kynurenine + Oxygen + NADPH + H+ <=> 3-Hydroxy-L-kynurenine + NADP+ + H2O (R01960, EC 1.14.13.9). Catalysed by kynurenine 3-monooxygenase: KMO (103914153).
(4) 3-Hydroxy-L-kynurenine => 3-Hydroxyanthranilate. 3-Hydroxy-L-kynurenine + H2O <=> 3-Hydroxyanthranilate + L-Alanine (R02668, EC 3.7.1.3). Catalysed by kynureninase: KYNU (103912635).
(5) 3-Hydroxyanthranilate => 2-Amino-3-carboxymuconate semialdehyde. 3-Hydroxyanthranilate + Oxygen <=> 2-Amino-3-carboxymuconate semialdehyde (R02665, EC 1.13.11.6). Catalysed by 3-hydroxyanthranilate 3,4-dioxygenase: HAAO (103918080).
(6) 2-Amino-3-carboxymuconate semialdehyde => 2-Aminomuconate semialdehyde. 2-Amino-3-carboxymuconate semialdehyde <=> 2-Aminomuconate semialdehyde + CO2 (R04323, EC 4.1.1.45). Catalysed by aminocarboxymuconate-semialdehyde decarboxylase: ACMSD (103912621).
(7) 2-Aminomuconate semialdehyde => 2-Aminomuconate. 2-Aminomuconate semialdehyde + NAD+ + H2O <=> 2-Aminomuconate + H+ + NADH (R03889, EC 1.2.1.32). Catalysed by aminomuconate-semialdehyde dehydrogenase: ALDH8A1 (103912700).

## Further reactions
- L-Tryptophan => Tryptamine. L-Tryptophan <=> Tryptamine + CO2 (R00685, EC 4.1.1.105, 4.1.1.28). Catalysed by aromatic-L-amino-acid/L-tryptophan decarboxylase: DDC.
- 3-Hydroxyanthranilate => Cinnavalininate. 2 3-Hydroxyanthranilate + 4 Oxygen <=> Cinnavalininate + 2 Superoxide + 2 Hydrogen peroxide + 2 H+ (R02670, EC 1.11.1.6). Catalysed by catalase: CAT (103925825).
- Indole-3-acetaldehyde => Indole-3-acetate. Indole-3-acetaldehyde + NAD+ + H2O <=> Indole-3-acetate + NADH + H+ (R02678, EC 1.2.1.3). Catalysed by aldehyde dehydrogenase (NAD+): 103913706, ALDH2 (103925670); aldehyde dehydrogenase family 9 member A1: ALDH9A1 (103914112); aldehyde dehydrogenase family 7 member A1: ALDH7A1 (103914477).
- L-Tryptophan => Indolepyruvate. L-Tryptophan + H2O + Oxygen <=> Indolepyruvate + Ammonia + Hydrogen peroxide (R00677, EC 1.4.3.2). Catalysed by L-amino-acid oxidase: IL4I1 (103922928).
- L-Formylkynurenine => Formylanthranilate. L-Formylkynurenine + H2O <=> Formylanthranilate + L-Alanine (R03936, EC 3.7.1.3). Catalysed by kynureninase: KYNU.
- L-Kynurenine => Anthranilate. L-Kynurenine + H2O <=> Anthranilate + L-Alanine (R00987, EC 3.7.1.3). Catalysed by kynureninase: KYNU.
- L-Kynurenine => 4-(2-Aminophenyl)-2,4-dioxobutanoate. L-Kynurenine + 2-Oxoglutarate <=> 4-(2-Aminophenyl)-2,4-dioxobutanoate + L-Glutamate (R01956, EC 2.6.1.7). Catalysed by kynurenine---oxoglutarate transaminase / cysteine-S-conjugate beta-lyase / glutamine---phenylpyruvate transaminase: KYAT1 (103915302), KYAT3 (103925131); kynurenine/2-aminoadipate aminotransferase: AADAT (103922551).
- 3-Hydroxy-L-kynurenine => 4-(2-Amino-3-hydroxyphenyl)-2,4-dioxobutanoate. 3-Hydroxy-L-kynurenine + 2-Oxoglutarate <=> 4-(2-Amino-3-hydroxyphenyl)-2,4-dioxobutanoate + L-Glutamate (R04171, EC 2.6.1.7). Catalysed by kynurenine---oxoglutarate transaminase / cysteine-S-conjugate beta-lyase / glutamine---phenylpyruvate transaminase: KYAT1, KYAT3; kynurenine/2-aminoadipate aminotransferase: AADAT.
- 3-Hydroxykynurenamine => 4,8-Dihydroxyquinoline. 3-Hydroxykynurenamine + Oxygen <=> 4,8-Dihydroxyquinoline + Ammonia + Hydrogen peroxide (R04907, EC 1.4.3.4). Catalysed by monoamine oxidase: 103912595, 103912610.
- 2-Oxoadipate => Glutaryl-CoA. 2-Oxoadipate + CoA + NAD+ <=> Glutaryl-CoA + CO2 + NADH + H+ (R01933, EC 1.2.1.-). Catalysed by dihydrolipoyl dehydrogenase: DLD (103917267); 2-oxoglutarate dehydrogenase E2 component (dihydrolipoamide succinyltransferase): DLST (103913042); 2-oxoadipate dehydrogenase E1 component: DHTKD1 (103915024).
- Crotonoyl-CoA => (S)-3-Hydroxybutanoyl-CoA. (S)-3-Hydroxybutanoyl-CoA <=> Crotonoyl-CoA + H2O (R03026, EC 4.2.1.17). Catalysed by enoyl-CoA hydratase: ECHS1 (103924293); enoyl-CoA hydratase / 3-hydroxyacyl-CoA dehydrogenase / 3,2-trans-enoyl-CoA isomerase: EHHADH (103916934); enoyl-CoA hydratase / long-chain 3-hydroxyacyl-CoA dehydrogenase: HADHA (103923913).
- (S)-3-Hydroxybutanoyl-CoA => Acetoacetyl-CoA. (S)-3-Hydroxybutanoyl-CoA + NAD+ <=> Acetoacetyl-CoA + NADH + H+ (R01975, EC 1.1.1.35). Catalysed by 3-hydroxyacyl-CoA dehydrogenase: HADH (103919565); enoyl-CoA hydratase / 3-hydroxyacyl-CoA dehydrogenase / 3,2-trans-enoyl-CoA isomerase: EHHADH.
- Acetoacetyl-CoA => Acetyl-CoA. 2 Acetyl-CoA <=> CoA + Acetoacetyl-CoA (R00238, EC 2.3.1.9). Catalysed by acetyl-CoA C-acetyltransferase: ACAT2 (103918231), ACAT1 (103926418).
- 5-Hydroxy-L-tryptophan => 5-Hydroxy-N-formylkynurenine. 5-Hydroxy-L-tryptophan + Oxygen <=> 5-Hydroxy-N-formylkynurenine (R02702, EC 1.13.11.52). Catalysed by indoleamine 2,3-dioxygenase: IDO2.
- 5-Hydroxykynurenine => 5-Hydroxykynurenamine. 5-Hydroxykynurenamine + CO2 <=> 5-Hydroxykynurenine (R04909, EC 4.1.1.28). Catalysed by aromatic-L-amino-acid/L-tryptophan decarboxylase: DDC.
- 5-Hydroxykynurenamine => 4,6-Dihydroxyquinoline. 5-Hydroxykynurenamine + H2O + Oxygen <=> 4,6-Dihydroxyquinoline + Ammonia + Hydrogen peroxide + H2O (R04908, EC 1.4.3.4). Catalysed by monoamine oxidase: 103912595, 103912610.
- Serotonin => 5-Hydroxyindoleacetaldehyde. Serotonin + H2O + Oxygen <=> 5-Hydroxyindoleacetaldehyde + Ammonia + Hydrogen peroxide (R02908, EC 1.4.3.4). Catalysed by monoamine oxidase: 103912595, 103912610.
- 5-Hydroxyindoleacetaldehyde => 5-Hydroxyindoleacetate. 5-Hydroxyindoleacetaldehyde + NAD+ + H2O <=> 5-Hydroxyindoleacetate + H+ + NADH (R04903, EC 1.2.1.3). Catalysed by aldehyde dehydrogenase (NAD+): 103913706, ALDH2; aldehyde dehydrogenase family 9 member A1: ALDH9A1; aldehyde dehydrogenase family 7 member A1: ALDH7A1.
- 5-Hydroxyindoleacetate => 5-Methoxyindoleacetate. S-Adenosyl-L-methionine + 5-Hydroxyindoleacetate <=> S-Adenosyl-L-homocysteine + 5-Methoxyindoleacetate (R04905, EC 2.1.1.4). Catalysed by acetylserotonin O-methyltransferase: ASMT.
- 5-Hydroxyindoleacetaldehyde => 5-Hydroxyindoleacetate. 5-Hydroxyindoleacetaldehyde + Oxygen + H2O <=> 5-Hydroxyindoleacetate + Hydrogen peroxide (R04904, EC 1.2.3.1). Catalysed by aldehyde oxidase: AOX1 (103923316).
- Serotonin => Formyl-5-hydroxykynurenamine. Serotonin + Oxygen <=> Formyl-5-hydroxykynurenamine (R02909, EC 1.13.11.52). Catalysed by indoleamine 2,3-dioxygenase: IDO2.
- Melatonin => Formyl-N-acetyl-5-methoxykynurenamine. Melatonin + Oxygen <=> Formyl-N-acetyl-5-methoxykynurenamine (R03628, EC 1.13.11.52). Catalysed by indoleamine 2,3-dioxygenase: IDO2.
- Melatonin => 6-Hydroxymelatonin. Melatonin + [Reduced NADPH---hemoprotein reductase] + Oxygen <=> 6-Hydroxymelatonin + [Oxidized NADPH---hemoprotein reductase] + H2O (R03629, EC 1.14.14.1). Catalysed by cytochrome P450 family 1 subfamily B1: 103922881.
- Tryptamine => Indole-3-acetaldehyde. Tryptamine + H2O + Oxygen <=> Indole-3-acetaldehyde + Ammonia + Hydrogen peroxide (R02173, EC 1.4.3.4). Catalysed by monoamine oxidase: 103912595, 103912610.

Name of this pathway: Tryptophan metabolism - Pygoscelis adeliae (Adelie penguin)
KEGG pathway padl00380
Class: Metabolism > Amino acid metabolism

## Modules complete in this genome
- Melatonin biosynthesis, animals, tryptophan => serotonin => melatonin (M00037)
